Organism: Pseudarthrobacter phenanthrenivorans Sphe3. Proteins placed by automatic annotation (unreviewed entries).

Sub-pathway: L-cysteine from L-homocysteine and L-serine
Step 1 of 2: cystathionine beta-synthase (EC 4.2.1.22). Genes: Asphe3_28910 (F0MAS1)
  L-homocysteine + L-serine = L,L-cystathionine + H2O [RHEA:10112]

Pathway: L-cysteine biosynthesis (amino-acid biosynthesis) in Pseudarthrobacter phenanthrenivorans Sphe3.
